Organism: Umezawaea tangerina. Proteins placed by automatic annotation (unreviewed entries).

Sub-pathway: NH(3) and pyruvate from L-alanine
Step 1 of 1: alanine dehydrogenase (EC 1.4.1.1). Genes: CLV43_103691 (A0A2T0TE53)
  L-alanine + NAD(+) + H2O = pyruvate + NH4(+) + NADH + H(+) [RHEA:18405]

Pathway: L-alanine degradation via dehydrogenase pathway (amino-acid degradation) in Umezawaea tangerina.
